Organism: Mycobacterium cookii. Proteins placed by automatic annotation (unreviewed entries).

Member: 5-amino-6-(D-ribitylamino)uracil--L-tyrosine 4-hydroxyphenyl transferase (EC 2.5.1.147); 7,8-didemethyl-8-hydroxy-5-deazariboflavin synthase (EC 4.3.1.32). Genes: fbiC (MCOO_19510, A0A7I7KW01)
  5-amino-6-(D-ribitylamino)uracil + L-tyrosine + S-adenosyl-L-methionine = 5-amino-5-(4-hydroxybenzyl)-6-(D-ribitylimino)-5,6-dihydrouracil + 2-iminoacetate + 5'-deoxyadenosine + L-methionine + H(+) [RHEA:55200]
  5-amino-5-(4-hydroxybenzyl)-6-(D-ribitylimino)-5,6-dihydrouracil + S-adenosyl-L-methionine = 7,8-didemethyl-8-hydroxy-5-deazariboflavin + 5'-deoxyadenosine + L-methionine + NH4(+) + H(+) [RHEA:55204]

Pathway: coenzyme F0 biosynthesis (cofactor biosynthesis) in Mycobacterium cookii.
